Organism: Hordeum vulgare
Source: MapMan bin assignment (PLAZA 5.0)

Genes assigned to this bin (5):
Horvu_MOREX_1H01G301200, Horvu_MOREX_2H01G314700, Horvu_MOREX_2H01G612600, Horvu_MOREX_6H01G321600, Horvu_MOREX_6H01G492300

MapMan bin: Protein homeostasis > proteolysis > metallopeptidase activities > aminopeptidase activities > M24-class methionyl aminopeptidase (MAP1)
Identifier: 19.4.5.6.1
Parent bin: Protein homeostasis > proteolysis > metallopeptidase activities > aminopeptidase activities
